Organism: Rhodobacter xanthinilyticus. Proteins placed by automatic annotation (unreviewed entries).

Sub-pathway: UDP-N-acetyl-alpha-D-glucosamine from N-acetyl-alpha-D-glucosamine 1-phosphate
Step 1 of 1: UDP-N-acetylglucosamine diphosphorylase (EC 2.7.7.23); glucosamine-1-phosphate N-acetyltransferase (EC 2.3.1.157). Genes: glmU (LPB142_10965, A0A1D9MD42)
  N-acetyl-alpha-D-glucosamine 1-phosphate + UTP + H(+) = UDP-N-acetyl-alpha-D-glucosamine + diphosphate [RHEA:13509]
  alpha-D-glucosamine 1-phosphate + acetyl-CoA = N-acetyl-alpha-D-glucosamine 1-phosphate + CoA + H(+) [RHEA:13725]

Pathway: UDP-N-acetyl-alpha-D-glucosamine biosynthesis (nucleotide-sugar biosynthesis) in Rhodobacter xanthinilyticus.
